# Protein modification > phosphorylation > TKL protein kinase superfamily > RLCK-VIII receptor-like protein kinase families > receptor-like protein kinase (RLCK-VIII-sis)

Organism: Cardamine hirsuta
Source: MapMan bin assignment (PLAZA 5.0)

Genes assigned to this bin (1):
- CARHR121170

Identifier: 18.4.1.38.2
Parent bin: Protein modification > phosphorylation > TKL protein kinase superfamily > RLCK-VIII receptor-like protein kinase families
